MapMan bin: RNA biosynthesis > RNA polymerase II-dependent transcription > transcription elongation
Species: Punica granatum
Database: MapMan bin assignment (PLAZA 5.0)
Identifier: 15.3.5
Parent bin: RNA biosynthesis > RNA polymerase II-dependent transcription
Child terms with annotated genes: RNA biosynthesis > RNA polymerase II-dependent transcription > transcription elongation > PAF1C transcription initiation and elongation complex (6); RNA biosynthesis > RNA polymerase II-dependent transcription > transcription elongation > ELONGATOR transcription elongation complex (7); RNA biosynthesis > RNA polymerase II-dependent transcription > transcription elongation > SPT4-SPT5 transcription elongation complex (2); RNA biosynthesis > RNA polymerase II-dependent transcription > transcription elongation > SPT6-IWS1 transcription elongation complex (2); RNA biosynthesis > RNA polymerase II-dependent transcription > transcription elongation > regulatory protein (MINIYO) (1); RNA biosynthesis > RNA polymerase II-dependent transcription > transcription elongation > TFIIs transcription elongation factor (2)

RNA biosynthesis > RNA polymerase II-dependent transcription > transcription elongation > PAF1C transcription initiation and elongation complex (6):
PGR004G1051 PGR042G1300 PGR044G2204 PGR102G0015 PGR142G3183 PGR142G4460

RNA biosynthesis > RNA polymerase II-dependent transcription > transcription elongation > ELONGATOR transcription elongation complex (7):
- PGR142G2170
- PGR031G2068
- PGR119G1728
- PGR044G1537
- PGR004G1556
- PGR119G0479
- PGR083G1171

RNA biosynthesis > RNA polymerase II-dependent transcription > transcription elongation > SPT4-SPT5 transcription elongation complex (2):
PGR042G1363 PGR142G2001

RNA biosynthesis > RNA polymerase II-dependent transcription > transcription elongation > SPT6-IWS1 transcription elongation complex (2):
- PGR042G1591
- PGR142G0829

RNA biosynthesis > RNA polymerase II-dependent transcription > transcription elongation > regulatory protein (MINIYO) (1):
- PGR042G3292

RNA biosynthesis > RNA polymerase II-dependent transcription > transcription elongation > TFIIs transcription elongation factor (2):
- PGR044G1486
- PGR031G2695
